One subsystem of Gut microbiome atlas model msp_1947, a genome-scale metabolic model of unclassified Lactobacillus (metagenomic species pangenome msp_1947): 5 reactions.
The model file names no subsystems; reactions are grouped by the subsystem or pathway that their identifiers have in BiGG, VMH, KEGG or MetaCyc, so a group may be only a fragment of its pathway.

1. Formate:NAD+ oxidoreductase, EC 1.2.1.2
   NAD + Formate => NADH + CO2  (cytosol)

2. glycine synthase, EC 2.1.2.10
   NAD + Glycine + Tetrahydrofolate <=> NADH + CO2 + NH3 + 5-10-Methylenetetrahydrofolate  (cytosol)

3. glycolaldehyde:NAD+ oxidoreductase, EC 1.2.1.21
   H2O + NAD + Glycolaldehyde => NADH + 2 H+ + Glycolate  (cytosol)

4. (S)-2-Hydroxy-acid:oxygen 2-oxidoreductase, EC 1.1.3.15
   O2 + Glycolate => H2O2 + Glyoxalate  (cytosol)

5. 2-Phosphoglycolate phosphohydrolase, EC 3.1.3.18
   H2O + 2-Phosphoglycolate => Phosphate + H+ + Glycolate  (cytosol)

Subsystem: Glyoxylate and dicarboxylate metabolism